# Protein biosynthesis > ribosome biogenesis > small ribosomal subunit (SSU) > SSU processome > pre-40S ribosomal subunit nuclear export > export factor (Ltv1)

Organism: Triticum turgidum
Source: MapMan bin assignment (PLAZA 5.0)

Genes assigned to this bin (4):
TRITD2Av1G045450, TRITD5Av1G156620, TRITD2Bv1G058520, TRITD5Bv1G145580

Identifier: 17.1.3.2.2.1
Parent bin: Protein biosynthesis > ribosome biogenesis > small ribosomal subunit (SSU) > SSU processome > pre-40S ribosomal subunit nuclear export
